One subsystem of EMBL GEMs Flavobacterium granuli DSM 19729, a genome-scale metabolic model of Flavobacterium granuli DSM 19729: 45 reactions and 22 genes.
The model file names no subsystems; reactions are grouped by the subsystem or pathway that their identifiers have in BiGG, VMH, KEGG or MetaCyc, so a group may be only a fragment of its pathway.

reaction | equation | compartment | EC | gene rule | PMID
Acetyl-CoA C-acyltransferase (decanoyl-CoA) (r) | 3-Oxododecanoyl-CoA + CoA → Acetyl-CoA + Decanoyl-CoA (n-C10:0CoA) | cytosol | 2.3.1.9 | WP_072941883.1 | -
Acetyl-CoA C-acetyltransferase | 2 Acetyl-CoA ⇌ Acetoacetyl-CoA + CoA | cytosol | 2.3.1.9 | WP_072937965.1 or WP_072941883.1 or WP_072945123.1 | -
3-hydroxyacyl-CoA dehydrogenase (acetoacetyl-CoA) | Acetoacetyl-CoA + H+ + NADH ⇌ (S)-3-Hydroxybutanoyl-CoA + NAD+ | cytosol | 1.1.1.35 | WP_072944651.1 | -
3-hydroxyacyl-CoA dehydratase (3-hydroxybutanoyl-CoA) | (S)-3-Hydroxybutanoyl-CoA ⇌ Crotonoyl-CoA + H2O | cytosol | 4.2.1.55 | WP_072940248.1 | -
Acyl-CoA dehydrogenase (butanoyl-CoA) | Butanoyl-CoA + FAD ⇌ Crotonoyl-CoA + FADH2 | cytosol | 1.3.99.3 | WP_072945463.1 | -
Acetyl-CoA C-acyltransferase (butanoyl-CoA) (r) | Acetyl-CoA + Butanoyl-CoA ⇌ 3-Oxohexanoyl-CoA + CoA | cytosol | 2.3.1.9 | WP_072941883.1 | -
3-hydroxyacyl-CoA dehydrogenase (3-oxohexanoyl-CoA) | 3-Oxohexanoyl-CoA + H+ + NADH ⇌ (S)-3-Hydroxyhexanoyl-CoA + NAD+ | cytosol | 1.1.1.35 | WP_072941890.1 or WP_072944651.1 | -
3-hydroxyacyl-CoA dehydratase (3-hydroxyhexanoyl-CoA) | (S)-3-Hydroxyhexanoyl-CoA ⇌ H2O + Trans-Hex-2-enoyl-CoA | cytosol | 4.2.1.74 | WP_072940248.1 | -
Acyl-CoA dehydrogenase (hexanoyl-CoA) | FAD + Hexanoyl-CoA (n-C6:0CoA) ⇌ FADH2 + Trans-Hex-2-enoyl-CoA | cytosol | 1.3.99.3 | WP_072945463.1 | -
Acetyl-CoA C-acyltransferase (hexanoyl-CoA) (r) | Acetyl-CoA + Hexanoyl-CoA (n-C6:0CoA) ⇌ 3-Oxooctanoyl-CoA + CoA | cytosol | 2.3.1.9 | WP_072941883.1 | -
3-hydroxyacyl-CoA dehydrogenase (3-oxooctanoyl-CoA) | 3-Oxooctanoyl-CoA + H+ + NADH ⇌ (S)-3-Hydroxyoctanoyl-CoA + NAD+ | cytosol | 1.1.1.35 | WP_072941890.1 or WP_072944651.1 | -
3-hydroxyacyl-CoA dehydratase (3-hydroxyoctanoyl-CoA) | (S)-3-Hydroxyoctanoyl-CoA ⇌ H2O + Trans-Oct-2-enoyl-CoA | cytosol | 4.2.1.74 | WP_072940248.1 | -
Acyl-CoA dehydrogenase (octanoyl-CoA) | FAD + Octanoyl-CoA (n-C8:0CoA) ⇌ FADH2 + Trans-Oct-2-enoyl-CoA | cytosol | 1.3.99.3 | WP_072945463.1 | -
Acetyl-CoA C-acyltransferase (octanoyl-CoA) (r) | Acetyl-CoA + Octanoyl-CoA (n-C8:0CoA) ⇌ 3-Oxodecanoyl-CoA + CoA | cytosol | 2.3.1.9 | WP_072941883.1 | -
3-hydroxyacyl-CoA dehydrogenase (3-oxodecanoyl-CoA) | 3-Oxodecanoyl-CoA + H+ + NADH ⇌ (S)-3-Hydroxydecanoyl-CoA + NAD+ | cytosol | 1.1.1.35 | WP_072941890.1 or WP_072944651.1 | -
3-hydroxyacyl-CoA dehydratase (3-hydroxydecanoyl-CoA) | (S)-3-Hydroxydecanoyl-CoA ⇌ Trans-Dec-2-enoyl-CoA + H2O | cytosol | 4.2.1.74 | WP_072940248.1 | -
Acyl-CoA dehydrogenase (decanoyl-CoA) | Decanoyl-CoA (n-C10:0CoA) + FAD ⇌ Trans-Dec-2-enoyl-CoA + FADH2 | cytosol | 1.3.99.3 | WP_072945463.1 | -
3-hydroxyacyl-CoA dehydrogenase (3-oxodecanoyl-CoA) | (S)-3-Hydroxydecanoyl-CoA + NAD+ → 3-Oxodecanoyl-CoA + H+ + NADH | cytosol | 1.1.1.35 | - | -
Acetyl-CoA C-acyltransferase (dodecanoyl-CoA) (r) | Acetyl-CoA + Dodecanoyl-CoA (n-C12:0CoA) ⇌ 3-Oxotetradecanoyl-CoA + CoA | cytosol | 2.3.1.9 | WP_072941883.1 | -
3-hydroxyacyl-CoA dehydrogenase (3-oxotetradecanoyl-CoA) | 3-Oxotetradecanoyl-CoA + H+ + NADH ⇌ (S)-3-Hydroxytetradecanoyl-CoA + NAD+ | cytosol | 1.1.1.35 | WP_072941890.1 or WP_072944651.1 | -
3-hydroxyacyl-CoA dehydratase (3-hydroxytetradecanoyl-CoA) | (S)-3-Hydroxytetradecanoyl-CoA ⇌ H2O + Trans-Tetradec-2-enoyl-CoA | cytosol | 4.2.1.74 | WP_072940248.1 | -
Acyl-CoA dehydrogenase (tetradecanoyl-CoA) | FAD + Tetradecanoyl-CoA (n-C14:0CoA) ⇌ FADH2 + Trans-Tetradec-2-enoyl-CoA | cytosol | 1.3.99.3 | WP_072945463.1 | -
3-cis-2-trans-enoyl-CoA isomerase | Tetradecenoyl-CoA (n-C14:1CoA) ⇌ Trans-Tetradec-2-enoyl-CoA | cytosol | 5.3.3.8 | WP_072940248.1 | -
Acetyl-CoA C-acyltransferase (tetradecanoyl-CoA) (r) | Acetyl-CoA + Tetradecanoyl-CoA (n-C14:0CoA) ⇌ 3-Oxohexadecanoyl-CoA + CoA | cytosol | 2.3.1.9 | WP_072941883.1 | -
3-hydroxyacyl-CoA dehydrogenase (3-oxohexadecanoyl-CoA) | 3-Oxohexadecanoyl-CoA + H+ + NADH ⇌ (S)-3-Hydroxyhexadecanoyl-CoA + NAD+ | cytosol | 1.1.1.35 | WP_072941890.1 or WP_072944651.1 | -
3-hydroxyacyl-CoA dehydratase (3-hydroxyhexadecanoyl-CoA) | (S)-3-Hydroxyhexadecanoyl-CoA ⇌ H2O + Trans-Hexadec-2-enoyl-CoA | cytosol | 4.2.1.74 | WP_072940248.1 | -
Acyl-CoA dehydrogenase (hexadecanoyl-CoA) | FAD + Palmitoyl-CoA (n-C16:0CoA) ⇌ FADH2 + Trans-Hexadec-2-enoyl-CoA | cytosol | 1.3.99.3 | WP_072945463.1 | -
3-cis-2-trans-enoyl-CoA isomerase | Hexadecenoyl-CoA (n-C16:1CoA) ⇌ Trans-Hexadec-2-enoyl-CoA | cytosol | 5.3.3.8 | WP_072940248.1 | -
Acetyl-CoA acyltransferase (hexadecanoyl-CoA), (r) | 3-Oxooctadecanoyl-CoA + CoA ⇌ Acetyl-CoA + Palmitoyl-CoA (n-C16:0CoA) | cytosol | - | - | -
Acetyl-CoA carboxylase | Acetyl-CoA + ATP + Bicarbonate → ADP + H+ + Malonyl-CoA + Phosphate | cytosol | 6.4.1.2 | (WP_072941348.1 and WP_072943414.1 and WP_072943621.1 and WP_072944459.1) or (WP_072943414.1 and WP_072943416.1 and WP_072943621.1 and WP_072944459.1) | -
Malonyl-CoA-ACP transacylase | Acyl carrier protein + Malonyl-CoA ⇌ CoA + Malonyl-[acyl-carrier protein] | cytosol | 2.3.1.86 | WP_072942484.1 | -
Beta-ketoacyl-ACP synthase | Acetyl-ACP + H+ + Malonyl-[acyl-carrier protein] → Acyl carrier protein + Acetoacetyl-ACP + CO2 | cytosol | 2.3.1.86 | WP_072940834.1 or WP_072940988.1 or WP_072943000.1 or WP_072943819.1 or (WP_072940834.1 and WP_072943819.1) | -
Acetyl-CoA ACP transacylase | Acyl carrier protein + Acetyl-CoA ⇌ Acetyl-ACP + CoA | cytosol | 2.3.1.86 | WP_072939581.1 or WP_072940834.1 or WP_072940988.1 or WP_072943819.1 or (WP_007137004.1 and WP_072939581.1) | -
Beta-ketoacyl-ACP synthase (2) | Acetyl-CoA + H+ + Malonyl-[acyl-carrier protein] → Acetoacetyl-ACP + CO2 + CoA | cytosol | 2.3.1.180 | WP_072939581.1 or WP_072940834.1 or WP_072943819.1 or (WP_072940834.1 and WP_072943819.1) | -
3-hydroxy-myristoyl-ACP synthesis | Dodecanoyl-ACP (n-C12:0ACP) + 2 H+ + Malonyl-[acyl-carrier protein] + NADPH → (R)-3-Hydroxytetradecanoyl-[acyl-carrier protein] + Acyl carrier protein + CO2 + NADP+ | cytosol | - | (WP_072940834.1 and WP_072945946.1) or (WP_072940834.1 and WP_072943819.1 and WP_072945139.1) or (WP_072940834.1 and WP_072943819.1 and WP_072945946.1) | -
Malonyl-ACP decarboxylase | H+ + Malonyl-[acyl-carrier protein] → Acetyl-ACP + CO2 | cytosol | 4.1.1.87 | WP_072940834.1 or WP_072943000.1 or WP_072943819.1 | -
Acyl-CoA dehydrogenase (dodecanoyl-CoA) | Dodecanoyl-CoA (n-C12:0CoA) + FAD → Trans-Dodec-2-enoyl-CoA + FADH2 | cytosol | 1.3.99.3 | WP_072945463.1 | -
3-hydroxyacyl-CoA dehydratase (3-hydroxydodecanoyl-CoA) | (S)-3-Hydroxydodecanoyl-CoA ⇌ Trans-Dodec-2-enoyl-CoA + H2O | cytosol | 4.2.1.74 | WP_072940248.1 | -
Acyl-CoA dehydrogenase (octadecanoyl-CoA) | FAD + Stearoyl-CoA (n-C18:0CoA) ⇌ FADH2 + Trans-Octadec-2-enoyl-CoA | cytosol | - | WP_072945463.1 | -
3-cis-2-trans-enoyl-CoA isomerase | Octadecenoyl-CoA (n-C18:1CoA) ⇌ Trans-Octadec-2-enoyl-CoA | cytosol | 5.3.3.8 | WP_072940248.1 | -
3-hydroxyacyl-CoA dehydratase (3-hydroxyoctadecanoyl-CoA) | (S)-3-Hydroxyoctadecanoyl-CoA ⇌ H2O + Trans-Octadec-2-enoyl-CoA | cytosol | 4.2.1.134 | WP_072940248.1 | -
3-hydroxyacyl-CoA dehydrogenase (3-oxododecanoyl-CoA) | 3-Oxododecanoyl-CoA + H+ + NADH ⇌ (S)-3-Hydroxydodecanoyl-CoA + NAD+ | cytosol | 1.1.1.35 | WP_072941890.1 or WP_072944651.1 | -
3-hydroxyacyl-CoA dehydrogenase (3-oxooctadecanoyl-CoA), peroxisomal | 3-Oxooctadecanoyl-CoA + H+ + NADH ⇌ (S)-3-Hydroxyoctadecanoyl-CoA + NAD+ | cytosol | 1.1.1.35 | WP_072944651.1 | -
CDP-Diacylglycerol pyrophostatase (Ecoli) | H2O + 0.02 CDPdiacylglycerol (E coli) → CMP + 2 H+ + 0.02 Phosphatidate (E.coli) | cytosol | - | - | -
CDP-Diacylglycerol synthetase (Ecoli) | CTP + H+ + 0.02 Phosphatidate (E.coli) ⇌ Diphosphate + 0.02 CDPdiacylglycerol (E coli) | cytosol | - | WP_072941568.1 | -

Subsystem: Membrane Lipid Metabolism